Phosphatidylglycerol biosynthesis in Athene cunicularia

Class: Phospholipid metabolism. Proteins placed by automatic annotation (unreviewed entries).

Sub-pathway: phosphatidylglycerol from CDP-diacylglycerol
Step 1 of 2: CDP-diacylglycerol--glycerol-3-phosphate 1-phosphatidyltransferase (EC 2.7.8.5). Genes: PGS1 (A0A663M635)
  a CDP-1,2-diacyl-sn-glycerol + sn-glycerol 3-phosphate = a 1,2-diacyl-sn-glycero-3-phospho-(1'-sn-glycero-3'-phosphate) + CMP + H(+) [RHEA:12593]
